MapMan bin: RNA biosynthesis > transcriptional regulation > AP2/ERF  transcription factor superfamily > transcription factor (AP2-RAV)
Species: Glycine max
Database: MapMan bin assignment (PLAZA 5.0)
Identifier: 15.5.7.5
Parent bin: RNA biosynthesis > transcriptional regulation > AP2/ERF  transcription factor superfamily

Genes assigned to this bin (5):
- LOC100789009 (AP2/ERF and B3 domain-containing transcription repressor RAV2)
- LOC100801107 (AP2/ERF and B3 domain-containing transcription repressor TEM1)
- LOC102660503 (AP2/ERF and B3 domain-containing transcription factor At1g50680)
- RAV (RAV-like DNA-binding protein)
- RAV1 (AP2/ERF transcription factor family protein RAV1)
